RNA polymerase - Pasteurellaceae bacterium NI1060
KEGG pathway pban03020
Organism: Pasteurellaceae bacterium NI1060 (Prokaryotes > Bacteria > other Gammaproteobacteria > unclassified Pasteurellaceae)
Derived from the reference map by orthology, which does not show that the pathway is active here.
Only part of this genome's gene assignments is listed here.
Class: Genetic Information Processing > Transcription

Genes:
AC062_0779: DNA-directed RNA polymerase subunit alpha [K03040; EC 2.7.7.6]
AC062_1089: DNA-directed RNA polymerase subunit beta [K03043; EC 2.7.7.6]
AC062_1090: DNA-directed RNA polymerase subunit beta' [K03046; EC 2.7.7.6]
AC062_0504: DNA-directed RNA polymerase subunit omega [K03060; EC 2.7.7.6]
